L-arabinose degradation via L-ribulose in Vibrio ordalii FS-238

Class: Carbohydrate degradation. Proteins placed by automatic annotation (unreviewed entries).

Sub-pathway: D-xylulose 5-phosphate from L-arabinose (bacterial route)
Step 1 of 3: L-arabinose isomerase (EC 5.3.1.4). Genes: araA (A1QS_16735, A0A853QZR1)
  beta-L-arabinopyranose = L-ribulose [RHEA:14821]
Step 2 of 3: ribulokinase (EC 2.7.1.16). Genes: araB (A1QS_16725, A0A853R1Q4)
  L-ribulose + ATP = L-ribulose 5-phosphate + ADP + H(+) [RHEA:22072]
  D-ribulose + ATP = D-ribulose 5-phosphate + ADP + H(+) [RHEA:17601]
